# Thiamine metabolism - Drosophila willistoni
KEGG pathway dwi00730
Organism: Drosophila willistoni (Eukaryotes > Animals > Insects > Diptera)
Derived from the reference map by orthology, which does not show that the pathway is active here.
Class: Metabolism > Metabolism of cofactors and vitamins

Reactions
  Thiamin monophosphate => Thiamine. Thiamin monophosphate + H2O <=> Thiamine + Orthophosphate (R02135, EC 3.1.3.1, 3.1.3.2). Catalysed by alkaline phosphatase: Alp13 (111519190), 6638463, 6638464, Alp1 (6639518), Alp10 (6639534), Alp9 (6639535), Alp6 (6640588), 6647839, Alp5 (6648096), Alp11 (6648364), Alp12 (6648695), Alp4 (6649891); low molecular weight phosphotyrosine protein phosphatase: 6650406.
  Thiamine => Thiamin diphosphate. ATP + Thiamine <=> AMP + Thiamin diphosphate (R00619, EC 2.7.6.2). Catalysed by thiamine pyrophosphokinase: 6641836.
  Thiamin diphosphate => Thiamin monophosphate. Thiamin diphosphate + H2O <=> Thiamin monophosphate + Orthophosphate (R00615, EC 3.6.1.15). Catalysed by nucleoside-triphosphatase: 6645644.
  Thiamin diphosphate => Thiamin triphosphate. Thiamin diphosphate + ADP <=> Thiamin triphosphate + AMP (R11319, EC 2.7.4.3). Catalysed by adenylate kinase: 124459656, Ak2 (6640169), 6645207.
  [Enzyme]-cysteine + L-Cysteine => [Enzyme]-S-sulfanylcysteine. [Enzyme]-cysteine + L-Cysteine <=> [Enzyme]-S-sulfanylcysteine + L-Alanine (R07460, EC 2.8.1.7). Catalysed by cysteine desulfurase: Nfs1 (6641578).
